Nutrient uptake > metal homeostasis > copper > regulation > copper homeostasis co-regulator (KIN17)
Aegilops tauschii, MapMan bin assignment (PLAZA 5.0)

Identifier: 25.4.3.1.2
Parent bin: Nutrient uptake > metal homeostasis > copper > regulation

Genes assigned to this bin (2):
- AET6Gv20296400
- AET3Gv20173800
